A KEGG organism pathway
Organism: Leucobacter denitrificans (Prokaryotes > Bacteria > Actinomycetota > Leucobacter)
The steps and any description are KEGG's general ones. This genome's genes are matched to them by orthology.

Genes:
* H9L06_02760: Rne/Rng family ribonuclease [K08300; EC 3.1.26.12]
* eno (H9L06_11285): phosphopyruvate hydratase [K01689; EC 4.2.1.11]
* H9L06_11525: polyribonucleotide nucleotidyltransferase [K00962; EC 2.7.7.8]
* H9L06_03825: DEAD/DEAH box helicase [K05592; EC 5.6.2.7]
* recQ (H9L06_10130): DNA helicase RecQ [K03654; EC 5.6.2.4]
* H9L06_11050: hypothetical protein [K03628]
* H9L06_11570: ribonuclease J [K12574; EC 3.1.-.-]
* dnaK (H9L06_05975): molecular chaperone DnaK [K04043]
* groL (H9L06_09505): chaperonin GroEL [K04077; EC 5.6.1.7]
* H9L06_09615: RNA degradosome polyphosphate kinase [K00937; EC 2.7.4.1]
* ppk2 (H9L06_05540): polyphosphate kinase 2 [K22468; EC 2.7.4.34]
* H9L06_07850: CCA tRNA nucleotidyltransferase [K00974; EC 2.7.7.72, 3.1.3.-, 3.1.4.-]

The pathway described above: RNA degradation - Leucobacter denitrificans
KEGG pathway ldn03018
Class: Genetic Information Processing > Folding, sorting and degradation

The correct processing, quality control and turnover of cellular RNA molecules are critical to many aspects in the expression of genetic information. In eukaryotes, two major pathways of mRNA decay exist and both pathways are initiated by poly(A) shortening of the mRNA. In the 5' to 3' pathway, this is followed by decapping which then permits the 5' to 3' exonucleolytic degradation of transcripts. In the 3' to 5' pathway, the exosome, a large multisubunit complex, plays a key role. The exosome exists in archaeal cells, too. In bacteria, endoribonuclease E, a key enzyme involved in RNA decay and processing, organizes a protein complex called degradosome. RNase E or R interacts with the phosphate-dependent exoribonuclease polynucleotide phosphorylase, DEAD-box helicases, and additional factors in the RNA-degrading complex.
